Organism: Punica granatum
Source: MapMan bin assignment (PLAZA 5.0)

Ubiquitin-fold (6):
PGR083G2211, PGR142G2029, PGR142G1068, PGR031G1819, PGR004G1940, PGR004G0850

Peptidase (1):
PGR142G2472

E2 (1):
PGR142G1672

MapMan bin: Protein homeostasis > autophagy > phagophore expansion > ATG8-phosphatidylethanolamine conjugation system
Identifier: 19.3.3.4
Parent bin: Protein homeostasis > autophagy > phagophore expansion
Child terms with annotated genes: Protein homeostasis > autophagy > phagophore expansion > ATG8-phosphatidylethanolamine conjugation system > ubiquitin-fold protein (ATG8) (6); Protein homeostasis > autophagy > phagophore expansion > ATG8-phosphatidylethanolamine conjugation system > ATG8-maturation peptidase (ATG4) (1); Protein homeostasis > autophagy > phagophore expansion > ATG8-phosphatidylethanolamine conjugation system > ATG8-conjugation E2 protein (ATG3) (1)
